MapMan bin: Cellular respiration > oxidative phosphorylation > cytochrome c oxidase complex > core components
Species: Solanum tuberosum
Database: MapMan bin assignment (Mercator4 v7, UniTato)
Identifier: 2.4.5.1
Parent bin: Cellular respiration > oxidative phosphorylation > cytochrome c oxidase complex
Child terms with annotated genes: Cellular respiration > oxidative phosphorylation > cytochrome c oxidase complex > core components > component *(COX5b) (2); Cellular respiration > oxidative phosphorylation > cytochrome c oxidase complex > core components > component *(COX5c) (5); Cellular respiration > oxidative phosphorylation > cytochrome c oxidase complex > core components > component *(COX6a) (3); Cellular respiration > oxidative phosphorylation > cytochrome c oxidase complex > core components > component *(COX6b) (4)

Cellular respiration > oxidative phosphorylation > cytochrome c oxidase complex > core components > component *(COX5b) (2):
- Soltu.DM.06G023640
- Soltu.DM.12G010870

Cellular respiration > oxidative phosphorylation > cytochrome c oxidase complex > core components > component *(COX5c) (5):
LOC102599311, Soltu.DM.01G024900, Soltu.DM.02G015910, Soltu.DM.02G033180, Soltu.DM.10G011980

Cellular respiration > oxidative phosphorylation > cytochrome c oxidase complex > core components > component *(COX6a) (3):
- Soltu.DM.02G027140
- Soltu.DM.03G005170
- Soltu.DM.03G005220

Cellular respiration > oxidative phosphorylation > cytochrome c oxidase complex > core components > component *(COX6b) (4):
Soltu.DM.04G030150, Soltu.DM.07G001380, Soltu.DM.08G023280, Soltu.DM.12G006880
